Aminoacyl-tRNA biosynthesis - Lacimicrobium alkaliphilum
KEGG pathway lal00970
Organism: Lacimicrobium alkaliphilum (Prokaryotes > Bacteria > other Gammaproteobacteria > Lacimicrobium)
Derived from the reference map by orthology, which does not show that the pathway is active here.
Class: Genetic Information Processing > Translation

Reactions
- L-Tyrosine => L-Tyrosyl-tRNA(Tyr). ATP + L-Tyrosine + tRNA(Tyr) <=> AMP + Diphosphate + L-Tyrosyl-tRNA(Tyr) (R02918, EC 6.1.1.1). Catalysed by tyrosyl-tRNA synthetase: AT746_03045.
- L-Alanine => L-Alanyl-tRNA. ATP + L-Alanine + tRNA(Ala) <=> AMP + Diphosphate + L-Alanyl-tRNA (R03038, EC 6.1.1.7). Catalysed by alanyl-tRNA synthetase: AT746_13620.
- L-Arginine => L-Arginyl-tRNA(Arg). ATP + L-Arginine + tRNA(Arg) <=> AMP + Diphosphate + L-Arginyl-tRNA(Arg) (R03646, EC 6.1.1.19). Catalysed by arginyl-tRNA synthetase: AT746_06135.
- L-Asparagine => L-Asparaginyl-tRNA(Asn). ATP + L-Asparagine + tRNA(Asn) <=> AMP + Diphosphate + L-Asparaginyl-tRNA(Asn) (R03648, EC 6.1.1.22). Catalysed by asparaginyl-tRNA synthetase: AT746_09885.
- L-Cysteine => L-Cysteinyl-tRNA(Cys). ATP + L-Cysteine + tRNA(Cys) <=> AMP + Diphosphate + L-Cysteinyl-tRNA(Cys) (R03650, EC 6.1.1.16). Catalysed by cysteinyl-tRNA synthetase: AT746_05205.
- L-Glutamine => Glutaminyl-tRNA. ATP + L-Glutamine + tRNA(Gln) <=> AMP + Diphosphate + Glutaminyl-tRNA (R03652, EC 6.1.1.18). Catalysed by glutaminyl-tRNA synthetase: AT746_08615.
- Glycine => Glycyl-tRNA(Gly). ATP + Glycine + tRNA(Gly) <=> AMP + Diphosphate + Glycyl-tRNA(Gly) (R03654, EC 6.1.1.14). Catalysed by glycyl-tRNA synthetase alpha chain: AT746_18980; glycyl-tRNA synthetase beta chain: glyS (AT746_18985).
- L-Histidine => L-Histidyl-tRNA(His). ATP + L-Histidine + tRNA(His) <=> AMP + Diphosphate + L-Histidyl-tRNA(His) (R03655, EC 6.1.1.21). Catalysed by histidyl-tRNA synthetase: AT746_14445.
- L-Isoleucine => L-Isoleucyl-tRNA(Ile). ATP + L-Isoleucine + tRNA(Ile) <=> AMP + Diphosphate + L-Isoleucyl-tRNA(Ile) (R03656, EC 6.1.1.5). Catalysed by isoleucyl-tRNA synthetase: ileS (AT746_13535).
- L-Leucine => L-Leucyl-tRNA. ATP + L-Leucine + tRNA(Leu) <=> AMP + Diphosphate + L-Leucyl-tRNA (R03657, EC 6.1.1.4). Catalysed by leucyl-tRNA synthetase: leuS (AT746_06435).
- L-Lysine => L-Lysyl-tRNA. ATP + L-Lysine + tRNA(Lys) <=> AMP + Diphosphate + L-Lysyl-tRNA (R03658, EC 6.1.1.6). Catalysed by lysyl-tRNA synthetase, class II: AT746_04925.
- L-Methionine => L-Methionyl-tRNA. ATP + L-Methionine + tRNA(Met) <=> AMP + Diphosphate + L-Methionyl-tRNA (R03659, EC 6.1.1.10). Catalysed by methionyl-tRNA synthetase: metG (AT746_12010).
- L-Methionyl-tRNA + 10-Formyltetrahydrofolate <=> Tetrahydrofolate + N-Formylmethionyl-tRNA (R03940, EC 2.1.2.9). Catalysed by methionyl-tRNA formyltransferase: fmt (AT746_18905), AT746_16560.
- L-Phenylalanine => L-Phenylalanyl-tRNA(Phe). ATP + L-Phenylalanine + tRNA(Phe) <=> AMP + Diphosphate + L-Phenylalanyl-tRNA(Phe) (R03660, EC 6.1.1.20). Catalysed by phenylalanyl-tRNA synthetase alpha chain: AT746_09155; phenylalanyl-tRNA synthetase beta chain: pheT (AT746_09160).
- L-Proline => L-Prolyl-tRNA(Pro). ATP + L-Proline + tRNA(Pro) <=> AMP + Diphosphate + L-Prolyl-tRNA(Pro) (R03661, EC 6.1.1.15). Catalysed by prolyl-tRNA synthetase: AT746_05475.
- L-Serine => L-Seryl-tRNA(Ser). ATP + L-Serine + tRNA(Ser) <=> AMP + Diphosphate + L-Seryl-tRNA(Ser) (R03662, EC 6.1.1.11). Catalysed by seryl-tRNA synthetase: AT746_09070.
- L-Threonine => L-Threonyl-tRNA(Thr). ATP + L-Threonine + tRNA(Thr) <=> AMP + Diphosphate + L-Threonyl-tRNA(Thr) (R03663, EC 6.1.1.3). Catalysed by threonyl-tRNA synthetase: thrS (AT746_09140).
- L-Tryptophan => L-Tryptophanyl-tRNA(Trp). ATP + L-Tryptophan + tRNA(Trp) <=> AMP + Diphosphate + L-Tryptophanyl-tRNA(Trp) (R03664, EC 6.1.1.2). Catalysed by tryptophanyl-tRNA synthetase: AT746_17865.
- L-Valine => L-Valyl-tRNA(Val). ATP + L-Valine + tRNA(Val) <=> AMP + Diphosphate + L-Valyl-tRNA(Val) (R03665, EC 6.1.1.9). Catalysed by valyl-tRNA synthetase: AT746_01515.
- L-Aspartate => L-Aspartyl-tRNA(Asp). tRNA(Asp) + L-Aspartate + ATP <=> L-Aspartyl-tRNA(Asp) + Diphosphate + AMP (R05577, EC 6.1.1.12). Catalysed by aspartyl-tRNA synthetase: AT746_12185.
- L-Glutamate => L-Glutamyl-tRNA(Glu). tRNA(Glu) + L-Glutamate + ATP <=> L-Glutamyl-tRNA(Glu) + Diphosphate + AMP (R05578, EC 6.1.1.17). Catalysed by glutamyl-tRNA synthetase: AT746_07930.
- L-Serine => L-Seryl-tRNA(Sec). ATP + L-Serine + tRNA(Sec) <=> AMP + Diphosphate + L-Seryl-tRNA(Sec) (R08218, EC 6.1.1.11). Catalysed by seryl-tRNA synthetase: AT746_09070.

Other genes on the map
- AT746_13350: tRNA-Ala [K14218]
- AT746_18840: tRNA-Ala [K14218]
- AT746_07935: tRNA-Ala [K14218]
- AT746_12430: tRNA-Ala [K14218]
- AT746_02555: tRNA-Ala [K14218]
- AT746_07950: tRNA-Ala [K14218]
- AT746_17310: tRNA-Arg [K14219]
- AT746_05700: tRNA-Arg [K14219]
- AT746_13605: tRNA-Arg [K14219]
- AT746_06070: tRNA-Arg [K14219]
- AT746_13080: tRNA-Arg [K14219]
- AT746_05595: tRNA-Asn [K14220]
- AT746_05590: tRNA-Asn [K14220]
- AT746_09280: tRNA-Asp [K14221]
- AT746_09270: tRNA-Asp [K14221]
- AT746_09275: tRNA-Asp [K14221]
- AT746_08165: tRNA-Cys [K14222]
- AT746_07475: tRNA-Gln [K14223]
- AT746_07480: tRNA-Gln [K14223]
- AT746_07945: tRNA-Glu [K14224]
- AT746_07955: tRNA-Glu [K14224]
- AT746_07940: tRNA-Glu [K14224]
- AT746_18100: tRNA-Gly [K14225]
- AT746_08160: tRNA-Gly [K14225]
- AT746_02595: tRNA-Gly [K14225]
- AT746_18095: tRNA-Gly [K14225]
- AT746_05705: tRNA-His [K14226]
- AT746_02550: tRNA-Ile [K14227]
- AT746_12435: tRNA-Ile [K14227]
- AT746_18845: tRNA-Ile [K14227]
- AT746_13355: tRNA-Ile [K14227]
- AT746_01565: tRNA-Leu [K14228]
- AT746_06535: tRNA-Leu [K14228]
- AT746_07485: tRNA-Leu [K14228]
- AT746_08170: tRNA-Leu [K14228]
- AT746_18920: tRNA-Leu [K14228]
- AT746_07605: tRNA-Lys [K14229]
- AT746_07600: tRNA-Lys [K14229]
- AT746_06610: tRNA-Met [K14230]
- AT746_07490: tRNA-Met [K14230]
- AT746_14285: tRNA-Met [K14230]
- AT746_00920: tRNA-Phe [K14231]
- AT746_11995: tRNA-Pro [K14232]
- AT746_05695: tRNA-Pro [K14232]
- AT746_07640: tRNA-Ser [K14233]
- AT746_09100: tRNA-Ser [K14233]
- AT746_13610: tRNA-Ser [K14233]
- AT746_02600: tRNA-Thr [K14234]
- AT746_02585: tRNA-Thr [K14234]
- AT746_02610: tRNA-Trp [K14235]
- AT746_06110: tRNA-Trp [K14235]
- AT746_02590: tRNA-Tyr [K14236]
- AT746_07925: tRNA-Val [K14237]
- AT746_07920: tRNA-Val [K14237]
- AT746_10315: tRNA-Val [K14237]
